Amino sugar and nucleotide sugar metabolism - Amycolatopsis bartoniae
KEGG pathway abar00520
Organism: Amycolatopsis bartoniae (Prokaryotes > Bacteria > Actinomycetota > Amycolatopsis)
Genes are placed on KEGG's reference pathway by orthology. The organism may not use every step.
Class: Metabolism > Glycan biosynthesis and metabolism

UDP-MurNAc biosynthesis, Fru-6P => UDP-MurNAc (module M00995, complete in this genome)
1. D-Fructose 6-phosphate => D-Glucosamine 6-phosphate. L-Glutamine + D-Fructose 6-phosphate <=> L-Glutamate + D-Glucosamine 6-phosphate (R00768, EC 2.6.1.16). Catalysed by glutamine---fructose-6-phosphate transaminase (isomerizing): glmS (AMYBAR_000680), AMYBAR_006825, glmS (AMYBAR_007124).
2. D-Glucosamine 6-phosphate <=> alpha-D-Glucosamine 1-phosphate. alpha-D-Glucosamine 1-phosphate <=> D-Glucosamine 6-phosphate (R02060, EC 5.4.2.10). Catalysed by phosphoglucosamine mutase: glmM (AMYBAR_000671).
3. alpha-D-Glucosamine 1-phosphate => N-Acetyl-alpha-D-glucosamine 1-phosphate. Acetyl-CoA + alpha-D-Glucosamine 1-phosphate <=> CoA + N-Acetyl-alpha-D-glucosamine 1-phosphate (R05332, EC 2.3.1.157). Catalysed by bifunctional UDP-N-acetylglucosamine pyrophosphorylase / glucosamine-1-phosphate N-acetyltransferase: glmU (AMYBAR_006504).
4. N-Acetyl-alpha-D-glucosamine 1-phosphate => UDP-N-acetyl-alpha-D-glucosamine. UTP + N-Acetyl-alpha-D-glucosamine 1-phosphate <=> Diphosphate + UDP-N-acetyl-alpha-D-glucosamine (R00416, EC 2.7.7.23). Catalysed by bifunctional UDP-N-acetylglucosamine pyrophosphorylase / glucosamine-1-phosphate N-acetyltransferase: glmU.
5. UDP-N-acetyl-alpha-D-glucosamine => UDP-N-acetyl-3-(1-carboxyvinyl)-D-glucosamine. Phosphoenolpyruvate + UDP-N-acetyl-alpha-D-glucosamine <=> UDP-N-acetyl-3-(1-carboxyvinyl)-D-glucosamine + Orthophosphate (R00660, EC 2.5.1.7). Catalysed by UDP-N-acetylglucosamine 1-carboxyvinyltransferase: murA (AMYBAR_001318).
6. UDP-N-acetyl-3-(1-carboxyvinyl)-D-glucosamine => UDP-N-acetylmuramate. UDP-N-acetylmuramate + NAD+ <=> UDP-N-acetyl-3-(1-carboxyvinyl)-D-glucosamine + NADH + H+ (R03191, EC 1.3.1.98). Catalysed by UDP-N-acetylmuramate dehydrogenase: AMYBAR_000406. Alternatively: UDP-N-acetylmuramate + NADP+ <=> UDP-N-acetyl-3-(1-carboxyvinyl)-D-glucosamine + NADPH + H+ (R03192, EC 1.3.1.98). Catalysed by UDP-N-acetylmuramate dehydrogenase: AMYBAR_000406.

GDP-Man biosynthesis, Fru-6P => GDP-Man (module M01000, complete in this genome)
1. D-Fructose 6-phosphate <=> D-Mannose 6-phosphate. D-Mannose 6-phosphate <=> D-Fructose 6-phosphate (R00772, EC 5.3.1.8). Catalysed by mannose-6-phosphate isomerase: AMYBAR_006147, manA (AMYBAR_006360).
2. D-Mannose 6-phosphate <=> D-Mannose 1-phosphate (R01818, EC 5.4.2.8). Catalysed by phosphomannomutase: AMYBAR_000820, AMYBAR_006363.
3. D-Mannose 1-phosphate <=> GDP-mannose. GTP + D-Mannose 1-phosphate <=> Diphosphate + GDP-mannose (R00885, EC 2.7.7.13). Catalysed by mannose-1-phosphate guanylyltransferase: AMYBAR_000930.

UDP-Gal biosynthesis, Gal => UDP-Gal (module M00554, complete in this genome)
1. alpha-D-Galactose => alpha-D-Galactose 1-phosphate. ATP + alpha-D-Galactose <=> ADP + alpha-D-Galactose 1-phosphate (R01092, EC 2.7.1.6). Catalysed by galactokinase: galK (AMYBAR_005702).
2. alpha-D-Galactose 1-phosphate <=> UDP-alpha-D-galactose. UDP-glucose + alpha-D-Galactose 1-phosphate <=> D-Glucose 1-phosphate + UDP-alpha-D-galactose (R00955, EC 2.7.7.12). Catalysed by UDPglucose--hexose-1-phosphate uridylyltransferase: galT (AMYBAR_006597).

UDP-Galf biosynthesis, UDP-Glc => UDP-Galf (module M01004, complete in this genome)
1. UDP-glucose <=> UDP-alpha-D-galactose (R00291, EC 5.1.3.2). Catalysed by UDP-glucose 4-epimerase: AMYBAR_000423, galE (AMYBAR_005703).
2. UDP-alpha-D-galactose <=> UDP-alpha-D-galactofuranose (R00505, EC 5.4.99.9). Catalysed by UDP-galactopyranose mutase: glf (AMYBAR_000173).

UDP-Glc biosynthesis, Glc => UDP-Glc (module M00549, partly present)
1. alpha-D-Glucose => alpha-D-Glucose 6-phosphate. ATP + alpha-D-Glucose <=> ADP + alpha-D-Glucose 6-phosphate (R01786, EC 2.7.1.2). Catalysed by glucokinase: AMYBAR_004525, AMYBAR_005671. Alternatively: Polyphosphate + alpha-D-Glucose <=> Polyphosphate + alpha-D-Glucose 6-phosphate (R02189, EC 2.7.1.63). Catalysed by polyphosphate glucokinase: AMYBAR_005503.
2. alpha-D-Glucose 6-phosphate <=> D-Glucose 1-phosphate. Reaction R00959. No gene is listed for this step.
3. D-Glucose 1-phosphate <=> UDP-glucose. UTP + D-Glucose 1-phosphate <=> Diphosphate + UDP-glucose (R00289, EC 2.7.7.9). Catalysed by UTP--glucose-1-phosphate uridylyltransferase: AMYBAR_006589.

Further reactions
  1,6-Anhydro-N-acetyl-beta-muramate => N-Acetylmuramic acid 6-phosphate. ATP + 1,6-Anhydro-N-acetyl-beta-muramate + H2O <=> ADP + N-Acetylmuramic acid 6-phosphate (R12755, EC 2.7.1.170). Catalysed by anhydro-N-acetylmuramic acid kinase: AMYBAR_001562.
  UDP-glucose => UDP-glucuronate. UDP-glucose + H2O + 2 NAD+ <=> UDP-glucuronate + 2 NADH + 2 H+ (R00286, EC 1.1.1.22). Catalysed by UDPglucose 6-dehydrogenase: AMYBAR_000083.
  Chitin => N-Acetyl-D-glucosamine. Chitin + H2O <=> N-Acetyl-D-glucosamine + Chitin (R01206, EC 3.2.1.14). Catalysed by chitinase: AMYBAR_001030, AMYBAR_005619.
  N-Acetyl-D-glucosamine 6-phosphate => D-Glucosamine 6-phosphate. N-Acetyl-D-glucosamine 6-phosphate + H2O <=> D-Glucosamine 6-phosphate + Acetate (R02059, EC 3.5.1.25). Catalysed by N-acetylglucosamine-6-phosphate deacetylase: nagA (AMYBAR_007181).
  N-Acetyl-D-glucosamine => N-Acetyl-D-glucosamine 6-phosphate. Protein N(pi)-phospho-L-histidine + N-Acetyl-D-glucosamine <=> Protein histidine + N-Acetyl-D-glucosamine 6-phosphate (R05199, EC 2.7.1.193). Catalysed by sugar PTS system EIIA component: AMYBAR_004303; N-acetylglucosamine PTS system EIICBA or EIICB component: AMYBAR_004306.
  D-Glucosaminide => D-Glucosamine. D-Glucosamine + D-Glucosaminide <=> D-Glucosaminide + H2O (R01966, EC 3.2.1.165). Catalysed by exo-1,4-beta-D-glucosaminidase: AMYBAR_000581.
  Chitin => Chitobiose. Chitin + H2O <=> Chitobiose + Chitin (R02334, EC 3.2.1.14). Catalysed by chitinase: AMYBAR_001030, AMYBAR_005619.
  Chitobiose => N-Acetyl-D-glucosamine. Chitobiose + H2O <=> 2 N-Acetyl-D-glucosamine (R00022, EC 3.2.1.52). Catalysed by beta-N-acetylhexosaminidase: AMYBAR_002545, AMYBAR_003695, AMYBAR_006970; hexosaminidase: AMYBAR_006539.
  N-Acetylmuramic acid 6-phosphate <=> N-Acetyl-D-glucosamine 6-phosphate. (R)-Lactate + N-Acetyl-D-glucosamine 6-phosphate <=> N-Acetylmuramic acid 6-phosphate + H2O (R08555, EC 4.2.1.126). Catalysed by N-acetylmuramic acid 6-phosphate etherase: AMYBAR_006974.
  N-Acetylmuramate => N-Acetylmuramic acid 6-phosphate. N-Acetylmuramate + Protein N(pi)-phospho-L-histidine <=> N-Acetylmuramic acid 6-phosphate + Protein histidine (R08559, EC 2.7.1.192). Catalysed by sugar PTS system EIIA component: AMYBAR_004303.
  alpha-D-Glucose 6-phosphate <=> beta-D-Fructose 6-phosphate (R02740, EC 5.3.1.9). Catalysed by glucose-6-phosphate isomerase: AMYBAR_004235.
  alpha-D-Glucose 6-phosphate <=> D-Fructose 6-phosphate (R13199, EC 5.3.1.9). Catalysed by glucose-6-phosphate isomerase: AMYBAR_004235.
  D-Glucose 1-phosphate <=> ADP-glucose. ATP + D-Glucose 1-phosphate <=> Diphosphate + ADP-glucose (R00948, EC 2.7.7.27). Catalysed by glucose-1-phosphate adenylyltransferase: glgC (AMYBAR_002985).
  D-Glucose 1-phosphate <=> CDP-glucose. CTP + D-Glucose 1-phosphate <=> Diphosphate + CDP-glucose (R00956, EC 2.7.7.33). Catalysed by glucose-1-phosphate cytidylyltransferase: AMYBAR_002491.
  D-Glucose 1-phosphate => dTDP-glucose. dTTP + D-Glucose 1-phosphate <=> Diphosphate + dTDP-glucose (R02328, EC 2.7.7.24). Catalysed by glucose-1-phosphate thymidylyltransferase: rfbA (AMYBAR_000532).
  UDP-L-arabinose <=> UDP-L-arabinofuranose (R09009, EC 5.4.99.9). Catalysed by UDP-galactopyranose mutase: glf.
  Arabinan => L-Arabinose. Arabinan + H2O <=> Arabinan + L-Arabinose (R01762, EC 3.2.1.55). Catalysed by non-reducing end alpha-L-arabinofuranosidase: AMYBAR_004810.
  D-Fructose => D-Fructose 6-phosphate. ATP + D-Fructose <=> ADP + D-Fructose 6-phosphate (R00760, EC 2.7.1.4). Catalysed by fructokinase: AMYBAR_006698.
  D-Glucose => alpha-D-Glucose 6-phosphate. Protein N(pi)-phospho-L-histidine + D-Glucose <=> Protein histidine + alpha-D-Glucose 6-phosphate (R02738, EC 2.7.1.199). Catalysed by sugar PTS system EIIA component: AMYBAR_004303.

Modules complete in this genome
  UDP-Gal biosynthesis, Gal => UDP-Gal (M00554)
  UDP-GlcNAc biosynthesis, prokaryotes, Fru-6P => UDP-GlcNAc (M00909)
  UDP-MurNAc biosynthesis, Fru-6P => UDP-MurNAc (M00995)
  UDP-Galf biosynthesis, UDP-Glc => UDP-Galf (M01004)
  GDP-Man biosynthesis, Fru-6P => GDP-Man (M01000)
